Predicted complex NHLRC1-TK2
Organism: Homo sapiens
Complex Portal accession: CPX-20606

Components:
TK2 (Thymidine kinase 2, mitochondrial, UniProt O00142)
NHLRC1 (E3 ubiquitin-protein ligase NHLRC1, UniProt Q6VVB1)

hu.MAP: huMAP3_04191.1
Evidence: machine learning method evidence used in automatic assertion (ECO:0008004)